ethanol degradation II in Pleurocladia lacustris
Subsystem of phaeogem Pleurocladia lacustris, a genome-scale metabolic model of Pleurocladia lacustris. It holds 3 reactions and 21 genes.

reaction | equation | compartment | EC | gene rule | PMID
ALCOHOL-DEHYDROG-RXN: alcohol dehydrogenase (NAD+) | ethanol + NAD+ <=> acetaldehyde + NADH + H+ | cytosol | - | (P_lacustris_contig2_5698_1) or (P_lacustris_contig35_9281_1) or (P_lacustris_contig622_12763_1) or (P_lacustris_contig121_1583_1) or (P_lacustris_contig421_10302_1) or (P_lacustris_contig1411_2880_1 and P_lacustris_contig1411_2879_1) or (P_lacustris_contig1411_2880_1 and P_lacustris_contig1411_2879_1 and P_lacustris_contig622_12763_1) or (P_lacustris_contig233_6975_1) or (P_lacustris_contig215_6314_1) or (P_lacustris_contig776_14360_1) | -
RXN66-3: Acetaldehyde:NAD+ oxidoreductase | NAD+ + acetaldehyde + H2O => acetate + NADH + 2 H+ | cytosol | - | (P_lacustris_contig468_10906_1) or (P_lacustris_contig1344_2430_1) or (P_lacustris_contig417_10238_1) or (P_lacustris_contig1344_2431_1) or (P_lacustris_contig138_2667_1) or (P_lacustris_contig1344_2431_1 and P_lacustris_contig1344_2430_1) or (P_lacustris_contig417_10238_1 and P_lacustris_contig138_2667_1) or (P_lacustris_contig2316_6930_1) or (P_lacustris_contig1139_1097_1) or (P_lacustris_contig142_2935_1) or (P_lacustris_contig120_1527_1) | -
ACETATE--COA-LIGASE-RXN: Acetate:CoA ligase (AMP-forming) | CoA + acetate + ATP <=> acetyl-CoA + diphosphate + AMP | cytosol | - | (P_lacustris_contig146_3150_1) or (P_lacustris_contig189_5210_1) | -

Genes: P_lacustris_contig146_3150_1, P_lacustris_contig189_5210_1, P_lacustris_contig2_5698_1, P_lacustris_contig35_9281_1, P_lacustris_contig622_12763_1, P_lacustris_contig121_1583_1, P_lacustris_contig421_10302_1, P_lacustris_contig1411_2880_1, P_lacustris_contig1411_2879_1, P_lacustris_contig233_6975_1, P_lacustris_contig215_6314_1, P_lacustris_contig776_14360_1, P_lacustris_contig468_10906_1, P_lacustris_contig1344_2430_1, P_lacustris_contig417_10238_1, P_lacustris_contig1344_2431_1, P_lacustris_contig138_2667_1, P_lacustris_contig2316_6930_1, P_lacustris_contig1139_1097_1, P_lacustris_contig142_2935_1, P_lacustris_contig120_1527_1